Complex: Predicted complex CREBZF-KIF12-TXNL4B-VWA5A
Organism: Homo sapiens
Complex Portal accession: CPX-23369

Components:
VWA5A (von Willebrand factor A domain-containing protein 5A, UniProt O00534)
KIF12 (Kinesin-like protein KIF12, UniProt Q96FN5)
CREBZF (CREB/ATF bZIP transcription factor, UniProt Q9NS37)
TXNL4B (Thioredoxin-like protein 4B, UniProt Q9NX01)

hu.MAP: huMAP3_10670.1
Evidence: machine learning method evidence used in automatic assertion (ECO:0008004)